Organism: Bos taurus

Inferred computationally, by protein orthology, from the curated human pathway; names of forms and residue numbers follow that pathway's proteins.

Steps, following the curated links (steps without a link are placed after those that make their inputs), forming a cycle whose starting point here is arbitrary:

(1) CHAC1,2 cleaves GSH to OPRO and CysGly
Equation: GSH -> OPRO + CysGly
Compartment: cytosol
Enzyme or catalyst: CHAC1,2, glutathione specific gamma-glutamylcyclotransferase activity (EC 4.3.2.7)
Where:
  GSH = glutathionate(1-)
  OPRO = 5-oxo-L-prolinate
  CysGly = L-cysteinylglycine zwitterion
  CHAC1,2 = any of CHAC1, CHAC2
PMID: 19109178, 25931127
Next: step 6, step 2

(2) CNDP2:2Mn2+ dimer hydrolyses CysGly
Equation: H2O + CysGly -> L-Cys + L-glycine
Compartment: cytosol
Enzyme or catalyst: CNDP2:2Mn2+ dimer, carboxypeptidase activity (EC 3.4.17.11)
Where:
  L-Cys = L-cysteine zwitterion
  L-glycine = glycine zwitterion
  CNDP2:2Mn2+ dimer = complex of 4 Mn2+, 2 CNDP2
PMID: 12473676
Next: step 4, step 3

(3) GCL ligates L-Glu to L-Cys
Equation: L-Cys + L-Glu + ATP -> Pi + ADP + gGluCys
Compartment: cytosol
Enzyme or catalyst: GCL, glutamate-cysteine ligase activity (EC 6.3.2.2)
Where:
  L-Glu = L-glutamate(1-)
  gGluCys = L-gamma-glutamyl-L-cysteinate(1-)
  GCL = complex of GCLC, GCLM
PMID: 7826375, 9675072
Follows, from another pathway: ACY1:Zn2+ dimer deacetylates NAC to L-Cys
Next: step 4, step 5

(4) GSS:Mg2+ dimer synthesizes GSH
Equation: gGluCys + L-glycine + ATP -> Pi + ADP + GSH
Compartment: cytosol
Enzyme or catalyst: GSS:Mg2+ dimer, glutathione synthase activity (EC 6.3.2.3)
Negative regulators: GSH
Where:
  GSS:Mg2+ dimer = complex of 2 Mg2+, 2 GSS
PMID: 7646467, 10369661
Next: step 1
Leads on, in another pathway, to: GSTs transfer GSH to NAPQI to form APAP-SG; MGST trimers conjugate GSH with luminal substrates; Glutathione conjugation of cytosolic substrates

(5) GGCT transforms gGluCys to OPRO
Equation: gGluCys -> OPRO + L-Cys
Compartment: cytosol
Enzyme or catalyst: GGCT dimer, gamma-glutamylcyclotransferase activity (EC 4.3.2.9)
Where:
  GGCT dimer = complex of 2 GGCT
PMID: 17932939, 18515354
Next: step 6

(6) OPLAH hydrolyses OPRO to L-Glu
Equation: OPRO + 2 H2O + ATP -> Pi + ADP + L-Glu
Compartment: cytosol
Enzyme or catalyst: OPLAH, 5-oxoprolinase (ATP-hydrolyzing) activity (EC 3.5.2.9)
Where:
  OPLAH = complex of 2 A0A3Q1MC53
PMID: 9516961
Next: step 3

(7) GGT dimers hydrolyse GSH
Equation: H2O + GSH -> L-Glu + CysGly
Compartment: extracellular region
Enzyme or catalyst: GGT dimers [plasma membrane], glutathione gamma-glutamate hydrolase (EC 3.4.19.13)
Where:
  GGT dimers = any of GGT1 dimer, GGT5 dimer, GGT6 dimer, GGT7 dimer, GGT3P dimer
  GGT1 dimer = complex of GGT1(381-569), GGT1(1-380)
  GGT5 dimer = complex of GGT5(1-387), GGT5(388-586)
  GGT6 dimer = complex of GGT6(?-493) homologue A0A3Q1MFF5, A0A3Q1MFF5
  GGT7 dimer = complex of GGT7(1-472), GGT7(473-662)
  GGT3P dimer = complex of GGT3P(381-568) (GGT1), GGT1(1-380)
PMID: 9080, 18357469, 21712391, 19463, 2573352, 17924658, 23682772, 8813074

Participating genes (12): A0A3Q1MC53, A0A3Q1MFF5, CHAC1, CHAC2, CNDP2, GCLC, GCLM, GGCT, GGT1, GGT5, GGT7, GSS

These steps make up the pathway: Glutathione synthesis and recycling
Reactome R-BTA-174403; GO: glutathione metabolic process (GO:0006749)

Parent pathway: Glutathione conjugation

PMID: 3053703